One subsystem of Gut microbiome atlas model msp_1210, a genome-scale metabolic model of unclassified Clostridiales 1 (metagenomic species pangenome msp_1210): 11 reactions.
The model file names no subsystems; reactions are grouped by the subsystem or pathway that their identifiers have in BiGG, VMH, KEGG or MetaCyc, so a group may be only a fragment of its pathway.

1. ATP:L-aspartate 4-phosphotransferase, EC 2.7.2.4
   ATP + L-Aspartate + H+ <-> ADP + 4-Phospho-L-aspartate  (cytosol)

2. L-Aspartate-4-semialdehyde:NADP+ oxidoreductase (phosphorylating), EC 1.2.1.11
   NADP + Phosphate + L-Aspartate4-semialdehyde <-> NADPH + 4-Phospho-L-aspartate  (cytosol)

3. Sarcosine:oxygen oxidoreductase (demethylating), EC 1.5.3.1
   H2O + O2 + Sarcosine -> H2O2 + Glycine + Formaldehyde  (cytosol)

4. Glycine:2-oxoglutarate aminotransferase, EC 2.6.1.4
   2-Oxoglutarate + Glycine <-> L-Glutamate + Glyoxalate  (cytosol)

5. 3-Phosphoserine:2-oxoglutarate aminotransferase, EC 2.6.1.52
   2-Oxoglutarate + phosphoserine <-> L-Glutamate + 3-Phosphonooxypyruvate  (cytosol)

6. 3-Phospho-D-glycerate:NAD+ 2-oxidoreductase, EC 1.1.1.95
   NADH + H+ + 3-Phosphonooxypyruvate -> NAD + 3-Phosphoglycerate  (cytosol)

7. 5,10-Methylenetetrahydrofolate:glycine hydroxymethyltransferase, EC 2.1.2.1
   H2O + Glycine + 5-10-Methylenetetrahydrofolate <-> L-Serine + Tetrahydrofolate  (cytosol)

8. L-serine ammonia-lyase, EC 4.2.1.13, 4.3.1.15, 4.3.1.17, 4.3.1.19
   L-Serine -> NH3 + Pyruvate  (cytosol)

9. L-Cystathionine Lysteine-lyase (deaminating), EC 4.4.1.1
   H2O + Cystathionine <-> NH3 + L-Cysteine + 2-Oxobutyrate  (cytosol)

10. O-Phospho-L-homoserine phospho-lyase (adding water), EC 4.2.3.1, 4.2.99.2
   H2O + O-Phospho-L-homoserine -> Phosphate + H+ + L-Threonine  (cytosol)

11. dihydrolipoylprotein:NAD+ oxidoreductase, EC 1.8.1.4
   NAD + Dihydrolipolprotein <-> NADH + H+ + Lipoylprotein  (cytosol)

Subsystem: Glycine, serine and threonine metabolism